D-mannose degradation

Organism: Zea mays M37W
Source: MaizeGDB_E2P2_M37W E2P2 pathway table (computationally predicted pathway/genome database)

Identifier: MANNCAT-PWY
Pathway class: D-Mannose-Degradation
Linked pathways: β-D-fructofuranose 6-phosphate -> glycolysis II (from fructose 6-phosphate)
Evidence in the reference record: experimental

Summary (from the reference record of this pathway):
Note: The existence of this pathway has been computationally predicted in more than one plant species. The set of predicted target species can be identified by clicking on the computer icon in the upper right corner of the pathway page and reading the CURATOR11 references. Preliminary reviews by PMN curators, based on various criteria, indicate that the pathway might be relevant in the predicted target species. Nevertheless, experimental evidence to support the existence of this pathway in these species was not found through a literature scan. General Information: There is no convincing evidence for the occurence of free mannose in plants other than during the breakdown of reserve mannans of seeds and the storage mannans of certain vegetative organs. Release of free mannose from storage polymers requires the cooperative activity of α-glycosidases, β-mannanases and β-mannosidases (for review, see ). Nevertheless, D-mannose is a common constituent of carbohydrates and glycoproteins in the cell wall. Following a study of two hexokinases (HKs) in spinach (hexokinases I and II), which were shown to have very low apparent Km values for mannose and high mannokinase activity, it was postulated that those enzymes might contribute to an apparent lack of free mannose in green leaves. In general, mannose is transported into the cell and phosphorylated by HK with an efficiency comparable to glucose. However, the metabolism of α-D-mannose 6-phosphate by either hexose phosphate isomerase (as depicted in this pathway; EC 5.3.1.8) or hexose-6-phosphate dehydrogenase is inefficient (for review, see [PMID 7827498]).

Reactions in order:
1. an [HPr protein]-Nπ-phospho-L-histidine [in] + D-mannopyranose [out] => D-mannopyranose 6-phosphate [in] + an [HPr]-L-histidine [in] (EC 2.7.1.191; TRANS-RXN-165; location: inner membrane (sensu Gram-negative Bacteria))
   no enzyme is linked to this step in the database
2. D-mannopyranose 6-phosphate <=> β-D-fructofuranose 6-phosphate (EC 5.3.1.8; MANNPISOM-RXN)
   enzyme: mannose-6-phosphate isomerase, encoded by Zm00032ab128990, Zm00032ab172360, Zm00032ab350300

Genes (3): Zm00032ab128990, Zm00032ab172360, Zm00032ab350300
